Organism: Cucumis sativus
Source: MapMan bin assignment (MapMan store resource 536)

Genes assigned to this bin (2):
- csav3_1g018440
- csav3_3g027760

MapMan bin: Cell wall organisation > pectin > rhamnogalacturonan II > biosynthesis > glycosyl transferase (SIA)
Identifier: 21.3.3.1.3
Parent bin: Cell wall organisation > pectin > rhamnogalacturonan II > biosynthesis
